Pathway: Integrated stress response (ISR) signaling pathway - Globicatella sanguinis
KEGG pathway gsg04156
Organism: Globicatella sanguinis (Prokaryotes > Bacteria > Bacilli > Globicatella)
Projected from a reference pathway through KEGG orthologs, so not all of it need apply to this organism.
Only part of this genome's gene assignments is listed here.
Class: Cellular Processes > Cell growth and death

Genes:
dnaK (CYJ72_001440): molecular chaperone DnaK [K04043]
groL (CYJ72_008635): chaperonin GroEL [K04077; EC 5.6.1.7]
